Organism: Trifolium pratense
Source: MapMan bin assignment (PLAZA 5.0)

Genes assigned to this bin (5):
TPR.G12036, TPR.G29047, TPR.G33049, TPR.G17067, TPR.G7715

MapMan bin: Lipid metabolism > lipid droplet-associated activities > associated factor (LDAP)
Identifier: 5.9.5
Parent bin: Lipid metabolism > lipid droplet-associated activities
